Pathway: Arachidonic acid metabolism - Phascolarctos cinereus (koala)
KEGG pathway pcw00590
Organism: Phascolarctos cinereus (koala) (Eukaryotes > Animals > Mammals > other Metatheria)
Genes are placed on KEGG's reference pathway by orthology. The organism may not use every step.
Class: Metabolism > Lipid metabolism

Reactions:
* Phosphatidylcholine <=> Arachidonate. Phosphatidylcholine + H2O <=> 1-Acyl-sn-glycero-3-phosphocholine + Arachidonate (R01317, EC 3.1.1.4). Catalysed by secretory phospholipase A2: PROCA1 (110192182), PLA2G12A (110218625), LOC110198733 (110198733), LOC110198734 (110198734), LOC110198735 (110198735), LOC110198736 (110198736), LOC110198737 (110198737), LOC110198738 (110198738), LOC110198741 (110198741), PLA2G2C (110198750), PLA2G2F (110198758), LOC110197820 (110197820), PLA2G12B (110221510), PLA2G1B (110222785), LOC110198759 (110198759), PLA2G3 (110215309), PLA2G10 (110198317); phospholipase B1, membrane-associated: PLB1 (110206446); cytosolic phospholipase A2: PLA2G4C (110219868), PLA2G4D (110223640), PLA2G4B (110223689), PLA2G4F (110223735), PLA2G4E (110223736), PLA2G4A (110206877); calcium-independent phospholipase A2: PLA2G6 (110205775); HRAS-like suppressor 3: 110195469.
* Arachidonate => Prostaglandin G2. Arachidonate + 2 Oxygen <=> Prostaglandin G2 (R01590, EC 1.14.99.1). Catalysed by prostaglandin-endoperoxide synthase 1: 110194982, 110194994; prostaglandin-endoperoxide synthase 2: PTGS2 (110206875).
* Prostaglandin G2 => Prostaglandin H2. Prostaglandin H2 + Acceptor + H2O <=> Prostaglandin G2 + Reduced acceptor (R00073, EC 1.14.99.1). Catalysed by prostaglandin-endoperoxide synthase 1: 110194982, 110194994; prostaglandin-endoperoxide synthase 2: PTGS2.
* Prostaglandin F2alpha => 15-Keto-prostaglandin F2alpha. Prostaglandin F2alpha + NAD+ <=> 15-Keto-prostaglandin F2alpha + NADH + H+ (R02683, EC 1.1.1.141). Catalysed by 15-hydroxyprostaglandin dehydrogenase (NAD): HPGD (110215988).
* Prostaglandin H2 <=> Prostaglandin E2 (R02265, EC 5.3.99.3). Catalysed by microsomal prostaglandin-E synthase 2: PTGES2 (110193776); microsomal prostaglandin-E synthase 1: PTGES (110198944); cytosolic prostaglandin-E synthase: PTGES3 (110211129).
* Prostaglandin E2 => (5Z,13E)-11alpha-Hydroxy-9,15-dioxoprost-5,13-dienoate. Prostaglandin E2 + NAD+ <=> (5Z,13E)-11alpha-Hydroxy-9,15-dioxoprost-5,13-dienoate + NADH + H+ (R02580, EC 1.1.1.141). Catalysed by 15-hydroxyprostaglandin dehydrogenase (NAD): HPGD.
* (5Z,13E)-11alpha-Hydroxy-9,15-dioxoprost-5,13-dienoate => (5Z)-11alpha-Hydroxy-9,15-dioxoprostanoate. (5Z)-11alpha-Hydroxy-9,15-dioxoprostanoate + NAD+ <=> (5Z,13E)-11alpha-Hydroxy-9,15-dioxoprost-5,13-dienoate + NADH + H+ (R04556, EC 1.3.1.48). Catalysed by prostaglandin reductase 3: PTGR3 (110215796); prostaglandin reductase 1: PTGR1 (110200834); prostaglandin reductase 2: 110208344, 110208345, 110208346, 110208347, PTGR2 (110208348).
* (5Z,13E)-11alpha-Hydroxy-9,15-dioxoprost-5,13-dienoate => (5Z)-11alpha-Hydroxy-9,15-dioxoprostanoate. (5Z)-11alpha-Hydroxy-9,15-dioxoprostanoate + NADP+ <=> (5Z,13E)-11alpha-Hydroxy-9,15-dioxoprost-5,13-dienoate + NADPH + H+ (R04557, EC 1.3.1.48). Catalysed by prostaglandin reductase 3: PTGR3; prostaglandin reductase 1: PTGR1; prostaglandin reductase 2: 110208344, 110208345, 110208346, 110208347, PTGR2.
* Prostaglandin E2 => Prostaglandin F2alpha. Prostaglandin F2alpha + NADP+ <=> Prostaglandin E2 + NADPH + H+ (R02581, EC 1.1.1.184, 1.1.1.189). Catalysed by carbonyl reductase 1: 110214881, 110214859, 110214882, 110214894; carbonyl reductase 2: 110218298.
* Prostaglandin H2 <=> Prostaglandin D2 (R02266, EC 5.3.99.2). Catalysed by prostaglandin-H2 D-isomerase: PTGDS (110205307), 110205092; prostaglandin-H2 D-isomerase / glutathione transferase: HPGDS (110223073).
* Prostaglandin H2 <=> Prostaglandin I2 (R02267, EC 5.3.99.4). Catalysed by prostacyclin synthase: PTGIS (110206638).
* Prostaglandin H2 <=> Thromboxane A2 (R02268, EC 5.3.99.5). Catalysed by thromboxane-A synthase: TBXAS1 (110216137).
* Prostaglandin H2 => Prostaglandin F2alpha. Thioredoxin + Prostaglandin H2 <=> Thioredoxin disulfide + Prostaglandin F2alpha (R09506, EC 1.11.1.20). Catalysed by prostamide/prostaglandin F2alpha synthase: PRXL2B (110200413).
* Arachidonate => 15(S)-HPETE. Arachidonate + Oxygen <=> 15(S)-HPETE (R01593, EC 1.13.11.33). Catalysed by arachidonate 15-lipoxygenase: 110194258.
* 15(S)-HPETE => (15S)-15-Hydroxy-5,8,11-cis-13-trans-eicosatetraenoate. 2 Glutathione + 15(S)-HPETE <=> Glutathione disulfide + (15S)-15-Hydroxy-5,8,11-cis-13-trans-eicosatetraenoate + H2O (R07035, EC 1.11.1.12). Catalysed by phospholipid-hydroperoxide glutathione peroxidase: GPX4 (110223406).
* 15(S)-HPETE <=> 15H-11,12-EETA (R07042, EC 1.14.14.1). Catalysed by cytochrome P450 family 2 subfamily C: 110200601, 110215468, 110200600, 110213986, 110192769; cytochrome P450 family 2 subfamily J: 110212934, 110212942, 110212976, 110212978.
* 15H-11,12-EETA => 11,12,15-THETA. 15H-11,12-EETA + H2O <=> 11,12,15-THETA (R07044, EC 1.14.14.1). Catalysed by cytochrome P450 family 2 subfamily J: 110212934, 110212942, 110212976, 110212978.
* 15(S)-HPETE <=> 11H-14,15-EETA (R07043, EC 1.14.14.1). Catalysed by cytochrome P450 family 2 subfamily C: 110200601, 110215468, 110200600, 110213986, 110192769; cytochrome P450 family 2 subfamily J: 110212934, 110212942, 110212976, 110212978.
* 11H-14,15-EETA => 11,14,15-THETA. 11H-14,15-EETA + H2O <=> 11,14,15-THETA (R07045, EC 1.14.14.1). Catalysed by cytochrome P450 family 2 subfamily J: 110212934, 110212942, 110212976, 110212978.
* Arachidonate => 5(S)-HPETE. Arachidonate + Oxygen <=> 5(S)-HPETE (R01595, EC 1.13.11.34). Catalysed by arachidonate 5-lipoxygenase: ALOX5 (110213916).
* 5(S)-HPETE => Leukotriene A4. 5(S)-HPETE <=> Leukotriene A4 + H2O (R03058, EC 1.13.11.34). Catalysed by arachidonate 5-lipoxygenase: ALOX5.
* Leukotriene A4 => Leukotriene B4. Leukotriene A4 + H2O <=> Leukotriene B4 (R03057, EC 3.3.2.6). Catalysed by leukotriene-A4 hydrolase: LTA4H (110221755).
* Leukotriene B4 => 12-Keto-leukotriene B4. Leukotriene B4 + NAD+ <=> 12-Keto-leukotriene B4 + H+ + NADH (R03863, EC 1.3.1.48). Catalysed by prostaglandin reductase 3: PTGR3; prostaglandin reductase 1: PTGR1; prostaglandin reductase 2: 110208344, 110208345, 110208346, 110208347, PTGR2.
* Leukotriene B4 => 12-Keto-leukotriene B4. Leukotriene B4 + NADP+ <=> 12-Keto-leukotriene B4 + H+ + NADPH (R03864, EC 1.3.1.48). Catalysed by prostaglandin reductase 3: PTGR3; prostaglandin reductase 1: PTGR1; prostaglandin reductase 2: 110208344, 110208345, 110208346, 110208347, PTGR2.
* Leukotriene A4 => Leukotriene C4. Leukotriene A4 + Glutathione <=> Leukotriene C4 (R03059, EC 4.4.1.20). Catalysed by leukotriene-C4 synthase: LTC4S (110216768).
* Leukotriene C4 => Leukotriene D4. Leukotriene C4 + H2O <=> Leukotriene D4 + L-Glutamate (R09875, EC 3.4.19.14). Catalysed by gamma-glutamyltranspeptidase / glutathione hydrolase / leukotriene-C4 hydrolase: GGT5 (110201750), 110201755.
* 5(S)-HPETE => 5(S)-HETE. 2 Glutathione + 5(S)-HPETE <=> Glutathione disulfide + 5(S)-HETE + H2O (R07034, EC 1.11.1.12). Catalysed by phospholipid-hydroperoxide glutathione peroxidase: GPX4.
* Arachidonate => 12(S)-HPETE. Arachidonate + Oxygen <=> 12(S)-HPETE (R01596, EC 1.13.11.31). Catalysed by arachidonate 12-lipoxygenase: 110194257.
* 12(S)-HPETE <=> Hepoxilin A3 (R07039, EC 5.4.4.7). Catalysed by hydroperoxy icosatetraenoate dehydratase/isomerase: 110194412.
* 12(S)-HPETE <=> Hepoxilin B3 (R07040, EC 5.4.4.7). Catalysed by hydroperoxy icosatetraenoate dehydratase/isomerase: 110194412.
* 12(S)-HPETE => 12(S)-HETE. 2 Glutathione + 12(S)-HPETE <=> Glutathione disulfide + 12(S)-HETE + H2O (R13043, EC 1.11.1.12). Catalysed by phospholipid-hydroperoxide glutathione peroxidase: GPX4.
* 12(S)-HPETE => 12-OxoETE. 12(S)-HPETE <=> 12-OxoETE + H2O (R13045, EC 4.2.1.152). Catalysed by hydroperoxy icosatetraenoate dehydratase/isomerase: 110194412.
* Arachidonate => 12(R)-HPETE. Arachidonate + Oxygen <=> 12(R)-HPETE (R07038, EC 1.13.11.-). Catalysed by arachidonate 12-lipoxygenase (R-type): ALOX12B (110194205).
* 12(R)-HPETE => 12-OxoETE. 12(R)-HPETE <=> 12-OxoETE + H2O (R13044, EC 4.2.1.152). Catalysed by hydroperoxy icosatetraenoate dehydratase/isomerase: 110194412.
* Arachidonate => 20-HETE. Arachidonate + [Reduced NADPH---hemoprotein reductase] + Oxygen <=> 20-HETE + [Oxidized NADPH---hemoprotein reductase] + H2O (R07041, EC 1.14.14.80). Catalysed by long-chain fatty acid omega-monooxygenase: CYP2U1 (110218598); long-chain fatty acid omega-monooxygenase: 110209309, 110209310.
* Arachidonate => 19(S)-HETE. Arachidonate + [Reduced NADPH---hemoprotein reductase] + Oxygen <=> 19(S)-HETE + [Oxidized NADPH---hemoprotein reductase] + H2O (R07046, EC 1.14.14.1, 1.14.14.80, 1.14.14.-). Catalysed by cytochrome P450 family 2 subfamily E1: CYP2E1 (110214053); cytochrome P450 family 2 subfamily J: 110212934, 110212942, 110212976, 110212978; long-chain fatty acid omega-monooxygenase: CYP2U1; long-chain fatty acid omega-monooxygenase: 110209309, 110209310.
* Arachidonate => 14,15-EET. Arachidonate + Oxygen + NADPH + H+ <=> 14,15-EET + NADP+ + H2O (R07048, EC 1.14.14.1, 1.14.14.-). Catalysed by cytochrome P450 family 2 subfamily B: 110198215, 110198316, 110203819, 110204171; cytochrome P450 family 2 subfamily C: 110200601, 110215468, 110200600, 110213986, 110192769; cytochrome P450 family 2 subfamily J: 110212934, 110212942, 110212976, 110212978.
* 14,15-EET => 14,15-DHET. 14,15-EET + H2O <=> 14,15-DHET (R07108, EC 3.3.2.10). Catalysed by soluble epoxide hydrolase / lipid-phosphate phosphatase: EPHX2 (110206532).
* Arachidonate => 11,12-EET. Arachidonate + Oxygen + NADPH + H+ <=> 11,12-EET + NADP+ + H2O (R07050, EC 1.14.14.1, 1.14.14.-). Catalysed by cytochrome P450 family 2 subfamily B: 110198215, 110198316, 110203819, 110204171; cytochrome P450 family 2 subfamily C: 110200601, 110215468, 110200600, 110213986, 110192769; cytochrome P450 family 2 subfamily J: 110212934, 110212942, 110212976, 110212978; long-chain fatty acid omega-monooxygenase: 110209309, 110209310.
* 11,12-EET => 11,12-DHET. 11,12-EET + H2O <=> 11,12-DHET (R07109, EC 3.3.2.10). Catalysed by soluble epoxide hydrolase / lipid-phosphate phosphatase: EPHX2.
* Arachidonate => 8,9-EET. Arachidonate + Oxygen + NADPH + H+ <=> 8,9-EET + NADP+ + H2O (R07051, EC 1.14.14.1, 1.14.14.-). Catalysed by cytochrome P450 family 2 subfamily B: 110198215, 110198316, 110203819, 110204171; cytochrome P450 family 2 subfamily C: 110200601, 110215468, 110200600, 110213986, 110192769; cytochrome P450 family 2 subfamily J: 110212934, 110212942, 110212976, 110212978.
* 8,9-EET => 8,9-DHET. 8,9-EET + H2O <=> 8,9-DHET (R07110, EC 3.3.2.10). Catalysed by soluble epoxide hydrolase / lipid-phosphate phosphatase: EPHX2.
* Arachidonate => 5,6-EET. Arachidonate + Oxygen + NADPH + H+ <=> 5,6-EET + NADP+ + H2O (R07052, EC 1.14.14.1, 1.14.14.-). Catalysed by cytochrome P450 family 2 subfamily B: 110198215, 110198316, 110203819, 110204171; cytochrome P450 family 2 subfamily C: 110200601, 110215468, 110200600, 110213986, 110192769; cytochrome P450 family 2 subfamily J: 110212934, 110212942, 110212976, 110212978.
* 5,6-EET => 5,6-DHET. 5,6-EET + H2O <=> 5,6-DHET (R07111, EC 3.3.2.10). Catalysed by soluble epoxide hydrolase / lipid-phosphate phosphatase: EPHX2.
* Arachidonate => 16(R)-HETE. Arachidonate + Oxygen + NADPH + H+ <=> 16(R)-HETE + NADP+ + H2O (R07054, EC 1.14.14.1). Catalysed by cytochrome P450 family 2 subfamily C: 110200601, 110215468, 110200600, 110213986, 110192769.

Compounds on the reference map, across all species:
Phosphatidylcholine; Arachidonate; Prostaglandin H2; Prostaglandin E2; Prostaglandin F2alpha; Prostaglandin D2; Leukotriene A4; Prostaglandin I2; Leukotriene B4; Leukotriene C4; Thromboxane A2; 20-Hydroxyleukotriene E4; 15-OxoETE; (5Z)-11alpha-Hydroxy-9,15-dioxoprostanoate; (5Z,13E)-11alpha-Hydroxy-9,15-dioxoprost-5,13-dienoate; (15S)-15-Hydroxy-5,8,11-cis-13-trans-eicosatetraenoate; (5Z,13E)-9alpha-Hydroxy-11,15-dioxoprosta-5,13-dienoate; 5(S)-HETE; 8(R)-HPETE; (5Z,13E)-6,9alpha-Epoxy-11alpha-hydroxy-15-oxoprosta-5,13-dienoate; 20-OH-Leukotriene B4; 5(S)-HPETE; 12-Keto-leukotriene B4; 20-COOH-Leukotriene B4; Leukotriene D4; Leukotriene E4; Prostaglandin A2; Prostaglandin B2; Prostaglandin C2; Prostaglandin G2; Prostaglandin J2; Delta-12-Prostaglandin J2; 11-epi-Prostaglandin F2alpha; 15-Keto-prostaglandin F2alpha; 6-Keto-prostaglandin F1alpha; 6-Keto-prostaglandin E1; Thromboxane B2; 11-Dehydro-thromboxane B2; 12(S)-HPETE; 15(S)-HPETE; Lipoxin A4; Lipoxin B4; Leukotriene F4; 9,11,15-Trihydroxy-prosta-5,13-dien-1-oic acid; 15-Deoxy-Delta12,14-PGJ2; 5-OxoETE; 20-HETE; 19(S)-HETE; 5,6-EET; 8,9-EET; 11,12-EET; 14,15-EET; 5,6-DHET; 8,9-DHET; 11,12-DHET; 14,15-DHET; 8(S)-HETE; 12(S)-HETE; 16(R)-HETE; 9(S)-HETE; 11(R)-HETE; 15H-11,12-EETA; 11,12,15-THETA; 2,3-Dinor-8-iso prostaglandin F2alpha; 2,3-Dinor-8-iso prostaglandin F1alpha; 12-OxoETE; Hepoxilin A3; Trioxilin A3; Hepoxilin B3; Trioxilin B3; 12(R)-HPETE; 11H-14,15-EETA; 11,14,15-THETA; 5,6-Epoxytetraene; 11(R)-HPETE; 9(S)-HPETE; 12(R)-HETE; 8(S)-HPETE; 8(R)-HETE

Related pathways:
* Linoleic acid metabolism
